Protein biosynthesis > ribosome biogenesis > small ribosomal subunit (SSU) > SSU proteome > component RPS7
Physcomitrium patens, MapMan bin assignment (PLAZA 5.0)

Identifier: 17.1.3.1.8
Parent bin: Protein biosynthesis > ribosome biogenesis > small ribosomal subunit (SSU) > SSU proteome

Genes assigned to this bin (4):
- LOC112273574 (40S ribosomal protein S7-like)
- LOC112276175 (40S ribosomal protein S7-like)
- LOC112276998 (small ribosomal subunit protein eS7)
- LOC112286089 (small ribosomal subunit protein eS7)
